Carbohydrate metabolism > nucleotide sugar biosynthesis > UDP-L-arabinose biosynthesis
Setaria italica, MapMan bin assignment (PLAZA 5.0)

Identifier: 3.13.7
Parent bin: Carbohydrate metabolism > nucleotide sugar biosynthesis
Child terms with annotated genes: Carbohydrate metabolism > nucleotide sugar biosynthesis > UDP-L-arabinose biosynthesis > UDP-D-xylose 4-epimerase (3); Carbohydrate metabolism > nucleotide sugar biosynthesis > UDP-L-arabinose biosynthesis > salvage biosynthesis (2); Carbohydrate metabolism > nucleotide sugar biosynthesis > UDP-L-arabinose biosynthesis > UDP-L-arabinose mutase (3)

Carbohydrate metabolism > nucleotide sugar biosynthesis > UDP-L-arabinose biosynthesis > UDP-D-xylose 4-epimerase (3):
Seita.2G028500, Seita.7G239100, Seita.9G434100

Carbohydrate metabolism > nucleotide sugar biosynthesis > UDP-L-arabinose biosynthesis > salvage biosynthesis (2):
- Seita.1G090800
- Seita.4G240700

Carbohydrate metabolism > nucleotide sugar biosynthesis > UDP-L-arabinose biosynthesis > UDP-L-arabinose mutase (3):
- Seita.9G173700
- Seita.3G025300
- Seita.2G382900
